Propanoate metabolism - Methanothermobacter wolfeii
KEGG pathway mwo00640
Organism: Methanothermobacter wolfeii (Prokaryotes > Archaea > Methanobacteriota > Methanothermobacter)
Projected from a reference pathway through KEGG orthologs, so not all of it need apply to this organism.
Class: Metabolism > Carbohydrate metabolism

Reactions:
* Propanoyl-CoA <=> Propionyladenylate. Propionyladenylate + CoA <=> AMP + Propanoyl-CoA (R00926, EC 6.2.1.1). Catalysed by acetyl-CoA synthetase: acsA1 (MWSIV6_0149), acsA5 (MWSIV6_0629), Acsm3 (MWSIV6_1078).
* Propionyladenylate <=> Propanoate. ATP + Propanoate <=> Diphosphate + Propionyladenylate (R01354, EC 6.2.1.1). Catalysed by acetyl-CoA synthetase: acsA1, acsA5, Acsm3.
* Propanoyl-CoA => 2-Oxobutanoate. 2 Oxidized ferredoxin + 2-Oxobutanoate + CoA <=> 2 Reduced ferredoxin + Propanoyl-CoA + CO2 + 2 H+ (R01199, EC 1.2.7.1). Catalysed by pyruvate ferredoxin oxidoreductase alpha subunit: porA (MWSIV6_0279); pyruvate ferredoxin oxidoreductase beta subunit: porB (MWSIV6_0278); pyruvate ferredoxin oxidoreductase delta subunit: porD (MWSIV6_0280); pyruvate ferredoxin oxidoreductase gamma subunit: porC (MWSIV6_0281).
* Enzyme N6-(dihydrolipoyl)lysine => Enzyme N6-(lipoyl)lysine. Enzyme N6-(dihydrolipoyl)lysine + NAD+ <=> Enzyme N6-(lipoyl)lysine + NADH + H+ (R07618, EC 1.8.1.4). Catalysed by dihydrolipoyl dehydrogenase: dldH (MWSIV6_0191).
* Succinate <=> Succinyl-CoA. ATP + Succinate + CoA <=> ADP + Orthophosphate + Succinyl-CoA (R00405, EC 6.2.1.5). Catalysed by succinyl-CoA synthetase alpha subunit: sucD (MWSIV6_0927); succinyl-CoA synthetase beta subunit: sucC (MWSIV6_1422).

Compounds on the reference map, across all species:
Acetyl-CoA; Succinate; Thiamin diphosphate; Malonyl-CoA; Succinyl-CoA; beta-Alanine; Propanoyl-CoA; 2-Oxobutanoate; Glycerone phosphate; Propanoate; (S)-Lactate; 3-Oxopropanoate; (S)-Lactaldehyde; Propanal; Acrylic acid; Methylglyoxal; Propane-1,2-diol; (S)-Methylmalonyl-CoA; Propynoate; Lactoyl-CoA; Propenoyl-CoA; 3-Hydroxypropanoate; (R)-Methylmalonyl-CoA; Methylmalonate; 2-Methylcitrate; beta-Alanyl-CoA; Propanoyl phosphate; (Z)-But-2-ene-1,2,3-tricarboxylate; (2S,3R)-3-Hydroxybutane-1,2,3-tricarboxylate; Hydroxyacetone; 3-Hydroxypropionyl-CoA; Propane-1-ol; Propionyladenylate; 2-Hydroxybutanoic acid; 3-Oxopropionyl-CoA; (S)-Methylmalonate semialdehyde; Enzyme N6-(lipoyl)lysine; Enzyme N6-(dihydrolipoyl)lysine; 2-(alpha-Hydroxypropyl)thiamine diphosphate; Enzyme N6-(S-propyldihydrolipoyl)lysine; 2-Methyl-trans-aconitate

Related pathways:
* Glycolysis / Gluconeogenesis; Citrate cycle (TCA cycle); Glycine, serine and threonine metabolism; Cysteine and methionine metabolism; Valine, leucine and isoleucine degradation; beta-Alanine metabolism; Pyruvate metabolism; C5-Branched dibasic acid metabolism; Pantothenate and CoA biosynthesis
